L-cysteine biosynthesis in Streptomyces sporangiiformans

Class: Amino-acid biosynthesis. Proteins placed by automatic annotation (unreviewed entries).

Sub-pathway: L-cysteine from L-homocysteine and L-serine
Step 1 of 2: cystathionine beta-synthase (EC 4.2.1.22). Genes: FGD71_024850 (A0A505DJB0)
  L-homocysteine + L-serine = L,L-cystathionine + H2O [RHEA:10112]
